Organism: Mus musculus
Source: Rat Genome Database disease ontology annotations
Evidence codes: ISO sequence orthology

Genes annotated directly (9):
- Myh7 (myosin, heavy polypeptide 7, cardiac muscle, beta): ISO from ClinVar PMID:18414213
- Snta1 (syntrophin, acidic 1): ISO from ClinVar PMID:28492532
- Cacnb2 (calcium channel, voltage-dependent, beta 2 subunit): ISO from ClinVar PMID:20817017
- Dsp (desmoplakin): ISO from ClinVar PMID:25741868
- Dpp6 (dipeptidylpeptidase 6): ISO from CTD; ISO PMID:19285295
- Kcnh2 (potassium voltage-gated channel, subfamily H (eag-related), member 2): ISO from ClinVar PMID:25741868
- Lmna (lamin A): ISO from ClinVar PMID:23703017
- Scn5a (sodium channel, voltage-gated, type V, alpha): ISO from CTD; ISO from ClinVar PMID:12354768
- Ryr2 (ryanodine receptor 2, cardiac): ISO from ClinVar PMID:25741868

Disease: Paroxysmal Ventricular Fibrillation
Identifier: DOID:9004416
Synonyms: Idiopathic ventricular fibrillation; Paroxysmal familial ventricular fibrillation
Parent terms: is a Ventricular Fibrillation
Child terms with annotated genes: Ventricular Fibrillation, Paroxysmal Familial, 2 (1); Ventricular Fibrillation, Paroxysmal Familial, 1 (2)
